Pathway: Propanoate metabolism - Fusobacterium hwasookii
KEGG pathway fhw00640
Organism: Fusobacterium hwasookii (Prokaryotes > Bacteria > Fusobacteriota > Fusobacterium)
The steps and any description are KEGG's general ones. This genome's genes are matched to them by orthology.
Class: Metabolism > Carbohydrate metabolism

[Reactions]
- Propanoyl-CoA <=> Propenoyl-CoA. Electron-transferring flavoprotein + Propanoyl-CoA <=> Reduced electron-transferring flavoprotein + Propenoyl-CoA (R04432, EC 1.3.8.1). Catalysed by butyryl-CoA dehydrogenase: RN87_07185.
- Propanoyl phosphate <=> Propanoyl-CoA. Propanoyl-CoA + Orthophosphate <=> Propanoyl phosphate + CoA (R00921, EC 2.3.1.8). Catalysed by phosphate acetyltransferase: RN87_08940; putative phosphotransacetylase: RN87_00225.
- 2-Oxobutanoate <=> Propanoyl-CoA. 2-Oxobutanoate + CoA <=> Propanoyl-CoA + Formate (R06987, EC 2.3.1.54). Catalysed by formate C-acetyltransferase: RN87_10850.
- Propanoate <=> Propanoyl phosphate. ATP + Propanoate <=> ADP + Propanoyl phosphate (R01353, EC 2.7.2.1). Catalysed by acetate kinase: RN87_08930.
- Acetyl-CoA => Malonyl-CoA. ATP + Acetyl-CoA + HCO3- <=> ADP + Orthophosphate + Malonyl-CoA (R00742, EC 6.4.1.2). Catalysed by acetyl-CoA carboxylase carboxyl transferase subunit alpha: RN87_05110; acetyl-CoA carboxylase carboxyl transferase subunit beta: RN87_05105.
- 2-Hydroxybutanoic acid <=> 2-Oxobutanoate. 2-Hydroxybutanoic acid + NAD+ <=> 2-Oxobutanoate + NADH + H+ (R01000, EC 1.1.1.27). Catalysed by L-lactate dehydrogenase: RN87_08600.
- Propane-1,2-diol => Propanal. Propane-1,2-diol <=> Propanal + H2O (R02376, EC 4.2.1.28). Catalysed by propanediol dehydratase large subunit: pduC (RN87_00190); propanediol dehydratase medium subunit: pduD (RN87_00195); propanediol dehydratase small subunit: pduE (RN87_00200).
- Propanal => Propanoyl-CoA. Propanal + NAD+ + CoA <=> Propanoyl-CoA + NADH + H+ (R09097, EC 1.2.1.87). Catalysed by propionaldehyde dehydrogenase: RN87_00245.
